# Protein homeostasis > ubiquitin-proteasome system > membrane-associated protein degradation > ER-associated protein degradation (ERAD) > HRD1 E3 ubiquitin ligase complex > E3 ubiquitin ligase component HRD1

Organism: Lonicera japonica
Source: MapMan bin assignment (PLAZA 5.0)

Genes assigned to this bin (1):
- Lj3A888T24

Identifier: 19.2.4.2.1.1
Parent bin: Protein homeostasis > ubiquitin-proteasome system > membrane-associated protein degradation > ER-associated protein degradation (ERAD) > HRD1 E3 ubiquitin ligase complex
